Acetyl-CoA biosynthesis in Megasphaera micronuciformis F0359

Class: Metabolic intermediate biosynthesis. Proteins placed by automatic annotation (unreviewed entries).

Sub-pathway: acetyl-CoA from acetate
Step 1 of 2: acetate kinase (EC 2.7.2.1). Genes: ackA (HMPREF9429_01571, E2ZDR6)
  acetate + ATP = acetyl phosphate + ADP [RHEA:11352]
